UMP biosynthesis via de novo pathway in Pustulibacterium marinum

Class: Pyrimidine metabolism. Proteins placed by automatic annotation (unreviewed entries).

Sub-pathway: (S)-dihydroorotate from bicarbonate
Step 1 of 3: carbamoyl-phosphate synthase (glutamine-hydrolyzing) (EC 6.3.5.5); glutaminase (EC 3.5.1.2). Genes: carA (SAMN05216480_101706, A0A1I7F7D1)
  hydrogencarbonate + L-glutamine + 2 ATP + H2O = carbamoyl phosphate + L-glutamate + 2 ADP + phosphate + 2 H(+) [RHEA:18633]
  L-glutamine + H2O = L-glutamate + NH4(+) [RHEA:15889]
Step 2 of 3: aspartate carbamoyltransferase (EC 2.1.3.2). Genes: pyrB (SAMN05216480_103111, A0A1I7G2Y5)
  carbamoyl phosphate + L-aspartate = N-carbamoyl-L-aspartate + phosphate + H(+) [RHEA:20013]

Sub-pathway: orotate from (S)-dihydroorotate (quinone route)
Step 1 of 1: dihydroorotate dehydrogenase (quinone) (EC 1.3.5.2). Genes: pyrD (SAMN05216480_11716, A0A1I7IJX5)
  (S)-dihydroorotate + a quinone = orotate + a quinol [RHEA:30187]

Sub-pathway: UMP from orotate
Step 1 of 2: orotate phosphoribosyltransferase (EC 2.4.2.10). Genes: pyrE (SAMN05216480_11096, A0A1I7HQ31)
  orotidine 5'-phosphate + diphosphate = orotate + 5-phospho-alpha-D-ribose 1-diphosphate [RHEA:10380]
Step 2 of 2: orotidine-5'-phosphate decarboxylase (EC 4.1.1.23). Genes: pyrF (SAMN05216480_101796, A0A1I7FAI1)
  orotidine 5'-phosphate + H(+) = UMP + CO2 [RHEA:11596]
